A KEGG organism pathway
Organism: Mycobacterium gallinarum (Prokaryotes > Bacteria > Actinomycetota > Mycobacterium)
Derived from the reference map by orthology, which does not show that the pathway is active here.

## Reaction sequence 1 (genes listed for only part of it)
1) Sulfur-carrier protein => Adenylyl-[sulfur-carrier protein]. Reaction R07459. No gene is listed for this step.
2) Adenylyl-[sulfur-carrier protein] => Thiocarboxy-[sulfur-carrier protein]. Reaction R07461. No gene is listed for this step.
3) New starting compound: Glycine => Iminoglycine. Glycine + Oxygen <=> Iminoglycine + Hydrogen peroxide (R07463, EC 1.4.3.19). Catalysed by glycine oxidase: thiO (MGALJ_49690).
4) 1-Deoxy-D-xylulose 5-phosphate + Iminoglycine + Thiocarboxy-[sulfur-carrier protein] => 2-[(2R,5Z)-2-Carboxy-4-methylthiazol-5(2H)-ylidene]ethyl phosphate. 1-Deoxy-D-xylulose 5-phosphate + Iminoglycine + Thiocarboxy-[sulfur-carrier protein] <=> 2-[(2R,5Z)-2-Carboxy-4-methylthiazol-5(2H)-ylidene]ethyl phosphate + Sulfur-carrier protein + 2 H2O (R10247, EC 2.8.1.10). Catalysed by thiazole synthase: thiG (MGALJ_49710).
5) 2-[(2R,5Z)-2-Carboxy-4-methylthiazol-5(2H)-ylidene]ethyl phosphate => 2-(2-Carboxy-4-methylthiazol-5-yl)ethyl phosphate. Reaction R09977. No gene is listed for this step.
6) New starting compound: Aminoimidazole ribotide => 4-Amino-2-methyl-5-(phosphooxymethyl)pyrimidine. Aminoimidazole ribotide + S-Adenosyl-L-methionine <=> 4-Amino-2-methyl-5-(phosphooxymethyl)pyrimidine + 5'-Deoxyadenosine + L-Methionine + Formate + CO (R03472, EC 4.1.99.17). Catalysed by phosphomethylpyrimidine synthase: thiC (MGALJ_49870).
7) 4-Amino-2-methyl-5-(phosphooxymethyl)pyrimidine => 4-Amino-5-hydroxymethyl-2-methylpyrimidine diphosphate. ATP + 4-Amino-2-methyl-5-(phosphooxymethyl)pyrimidine <=> ADP + 4-Amino-5-hydroxymethyl-2-methylpyrimidine diphosphate (R04509, EC 2.7.4.7). Catalysed by hydroxymethylpyrimidine/phosphomethylpyrimidine kinase: thiD (MGALJ_49840).
8) 4-Amino-5-hydroxymethyl-2-methylpyrimidine diphosphate + 2-(2-Carboxy-4-methylthiazol-5-yl)ethyl phosphate => Thiamin monophosphate. 4-Amino-5-hydroxymethyl-2-methylpyrimidine diphosphate + 2-(2-Carboxy-4-methylthiazol-5-yl)ethyl phosphate <=> Thiamin monophosphate + Diphosphate + CO2 (R10712, EC 2.5.1.3). Catalysed by thiamine-phosphate pyrophosphorylase: thiE (MGALJ_49680).
9) Thiamin monophosphate => Thiamin diphosphate. ATP + Thiamin monophosphate <=> ADP + Thiamin diphosphate (R00617, EC 2.7.4.16). Catalysed by thiamine-monophosphate kinase: thiL (MGALJ_05910).

## Reaction sequence 2 (genes listed for only part of it)
1) 5-(2-Hydroxyethyl)-4-methylthiazole => 4-Methyl-5-(2-phosphooxyethyl)thiazole. Reaction R04448. No gene is listed for this step.
2) New starting compound: 4-Amino-5-hydroxymethyl-2-methylpyrimidine => 4-Amino-2-methyl-5-(phosphooxymethyl)pyrimidine. ATP + 4-Amino-5-hydroxymethyl-2-methylpyrimidine <=> ADP + 4-Amino-2-methyl-5-(phosphooxymethyl)pyrimidine (R03471, EC 2.7.1.49). Catalysed by hydroxymethylpyrimidine/phosphomethylpyrimidine kinase: thiD.
3) 4-Amino-2-methyl-5-(phosphooxymethyl)pyrimidine => 4-Amino-5-hydroxymethyl-2-methylpyrimidine diphosphate. Reaction R04509 (thiD), as in step 7 of reaction sequence 1.
4) 4-Amino-5-hydroxymethyl-2-methylpyrimidine diphosphate + 4-Methyl-5-(2-phosphooxyethyl)thiazole => Thiamin monophosphate. 4-Amino-5-hydroxymethyl-2-methylpyrimidine diphosphate + 4-Methyl-5-(2-phosphooxyethyl)thiazole <=> Diphosphate + Thiamin monophosphate (R03223, EC 2.5.1.3). Catalysed by thiamine-phosphate pyrophosphorylase: thiE.

## Further reactions
  Thiamin monophosphate => Thiamine. Thiamin monophosphate + H2O <=> Thiamine + Orthophosphate (R02135, EC 3.1.3.100). Catalysed by ribosome biogenesis GTPase / thiamine phosphate phosphatase: MGALJ_58130.
  Thiamin diphosphate => Thiamin monophosphate. Thiamin diphosphate + H2O <=> Thiamin monophosphate + Orthophosphate (R00615, EC 3.6.1.-). Catalysed by ribosome biogenesis GTPase / thiamine phosphate phosphatase: MGALJ_58130.
  Thiamin diphosphate => Thiamin triphosphate. Thiamin diphosphate + ADP <=> Thiamin triphosphate + AMP (R11319, EC 2.7.4.3). Catalysed by adenylate kinase: adk (MGALJ_55350).
  Thiamine => 4-Amino-5-hydroxymethyl-2-methylpyrimidine + 5-(2-Hydroxyethyl)-4-methylthiazole. Thiamine + H2O <=> 4-Amino-5-hydroxymethyl-2-methylpyrimidine + 5-(2-Hydroxyethyl)-4-methylthiazole + H+ (R02133, EC 3.5.99.2). Catalysed by thiaminase (transcriptional activator TenA): MGALJ_41820.
  N-Formyl-4-amino-5-aminomethyl-2-methylpyrimidine => 4-Amino-5-aminomethyl-2-methylpyrimidine. N-Formyl-4-amino-5-aminomethyl-2-methylpyrimidine + H2O <=> 4-Amino-5-aminomethyl-2-methylpyrimidine + Formate (R11313, EC 3.5.1.-). Catalysed by formylaminopyrimidine deformylase / aminopyrimidine aminohydrolase: MGALJ_41810.
  4-Amino-5-aminomethyl-2-methylpyrimidine => 4-Amino-5-hydroxymethyl-2-methylpyrimidine. 4-Amino-5-aminomethyl-2-methylpyrimidine + H2O <=> 4-Amino-5-hydroxymethyl-2-methylpyrimidine + Ammonia (R09993, EC 3.5.99.2, 3.5.99.-). Catalysed by thiaminase (transcriptional activator TenA): MGALJ_41820; formylaminopyrimidine deformylase / aminopyrimidine aminohydrolase: MGALJ_41810.
  D-Glyceraldehyde 3-phosphate + Pyruvate => 1-Deoxy-D-xylulose 5-phosphate. Pyruvate + D-Glyceraldehyde 3-phosphate <=> 1-Deoxy-D-xylulose 5-phosphate + CO2 (R05636, EC 2.2.1.7). Catalysed by 1-deoxy-D-xylulose-5-phosphate synthase: dxs (MGALJ_09410).
  [Enzyme]-cysteine + L-Cysteine => [Enzyme]-S-sulfanylcysteine. [Enzyme]-cysteine + L-Cysteine <=> [Enzyme]-S-sulfanylcysteine + L-Alanine (R07460, EC 2.8.1.7). Catalysed by cysteine desulfurase: MGALJ_05410.

## Compounds on the reference map, across all species
NAD+; Pyridoxal phosphate; Pyruvate; Glycine; Thiamin diphosphate; L-Tyrosine; L-Cysteine; D-Glyceraldehyde 3-phosphate; Thiamine; Thiamin monophosphate; 4-Amino-5-hydroxymethyl-2-methylpyrimidine; Thiamine acetic acid; Thiamin triphosphate; Aminoimidazole ribotide; 5-(2-Hydroxyethyl)-4-methylthiazole; 4-Methyl-5-(2-phosphooxyethyl)thiazole; 4-Amino-2-methyl-5-(phosphooxymethyl)pyrimidine; 4-Amino-5-hydroxymethyl-2-methylpyrimidine diphosphate; Thiamine aldehyde; 1-Deoxy-D-xylulose 5-phosphate; Iminoglycine; Sulfur-carrier protein; [Enzyme]-cysteine; [Enzyme]-S-sulfanylcysteine; Adenylyl-[sulfur-carrier protein]; Thiocarboxy-[sulfur-carrier protein]; N-Formyl-4-amino-5-aminomethyl-2-methylpyrimidine; 2-[(2R,5Z)-2-Carboxy-4-methylthiazol-5(2H)-ylidene]ethyl phosphate; 2-(2-Carboxy-4-methylthiazol-5-yl)ethyl phosphate; 4-Amino-5-aminomethyl-2-methylpyrimidine; ADP-5-ethyl-4-methylthiazole-2-carboxylate

Name of this pathway: Thiamine metabolism - Mycobacterium gallinarum
KEGG pathway mgau00730
Class: Metabolism > Metabolism of cofactors and vitamins

## Related pathways
  Glycolysis / Gluconeogenesis; Purine metabolism; Glycine, serine and threonine metabolism; Cysteine and methionine metabolism; Phenylalanine, tyrosine and tryptophan biosynthesis; Vitamin B6 metabolism
